Trehalose biosynthesis I

Organism: Oryza sativa aus subgroup
Source: Plant Reactome R-OKA-1119516; GO: trehalose biosynthetic process (GO:0005992)

Inferred computationally, by protein orthology, from the curated rice pathway; names of forms and residue numbers follow that pathway's proteins.

Parent pathway: Carbohydrate metabolism

Steps in order:

(1) alpha,alpha-trehalose-phosphate synthase (UDP-forming)
Equation: G6P + UDP-Glc -> UDP + αα-T6P + H+
Takes place in: cytosol
Catalyst: Os03t0224300-01, alpha,alpha-trehalose-phosphate synthase (UDP-forming) activity (EC 2.4.1.15)
Where:
  G6P = alpha-D-glucose 6-phosphate(2-)
  UDP-Glc = UDP-alpha-D-glucose(2-)
  αα-T6P = alpha,alpha-trehalose 6-phosphate
Next: step 2

(2) Trehalose-phosphatase
Equation: αα-T6P + H2O -> alpha,alpha'-trehalose + Pi
Takes place in: cytosol
Catalyst: Homologues of trehalose-phosphatase (LOC_Os10g40550), trehalose-phosphatase activity (EC 3.1.3.12)
Where:
  Homologues of trehalose-phosphatase (LOC_Os10g40550) = any of Os04t0554000-00, Os09t0369400-01, Os07t0485000-01

Participating genes (4): Os03t0224300-01, Os04t0554000-00, Os07t0485000-01, Os09t0369400-01